MapMan bin: Carbohydrate metabolism > sorbitol metabolism > sorbitol dehydrogenase
Species: Petunia axillaris
Database: MapMan bin assignment (PLAZA 5.0)
Identifier: 3.5.2
Parent bin: Carbohydrate metabolism > sorbitol metabolism

Genes assigned to this bin (2):
- Peaxi162Scf00054g02114
- Peaxi162Scf00895g00210
